Transferases: transferring phosphorus-containing groups (EC 2.7) in the metabolic network rhea_CRYNJ of Cryptococcus neoformans var. neoformans serotype D (strain JEC21 / ATCC MYA-565) (Filobasidiella neoformans)

- shikimate kinase: ADP + 3-phosphoshikimate + H(+) <=> ATP + shikimate [generic compartment 1]. Genes: CNB01990. EC 2.7.1.71
- mannose-1-phosphate guanylyltransferase: GTP + alpha-D-mannose 1-phosphate + H(+) <=> GDP-alpha-D-mannose + diphosphate [generic compartment 1]. Genes: CNC03020. EC 2.7.7.13
- [RNA-polymerase]-subunit kinase: [DNA-directed RNA polymerase] + ATP <=> phospho-[DNA-directed RNA polymerase] + ADP [generic compartment 1]. Genes: CNM00930. EC 2.7.11.23
- polynucleotide adenylyltransferase: RNA(n) + ATP <=> diphosphate + RNA(n)-3'-adenine ribonucleotide [generic compartment 1]. Genes: CID14. EC 2.7.7.19
- O-phospho-L-seryl-[protein] + ADP <=> L-seryl-[protein] + ATP [generic compartment 1]. Genes: ATG1 or CNF02070 or BUD32 or CNE00520 or CNC06590 or CNM00930. EC 2.7.11.1, 2.7.11.24, 2.7.11.22
- DNA-directed DNA polymerase: diphosphate + DNA(n+1) <=> DNA(n) + a 2'-deoxyribonucleoside 5'-triphosphate [generic compartment 1]. Genes: CNK01430. EC 2.7.7.7
- L-threonyl-[protein] + ATP <=> O-phospho-L-threonyl-[protein] + ADP [generic compartment 1]. Genes: ATG1 or CNF02070 or BUD32 or CNE00520 or CNC06590 or CNM00930. EC 2.7.11.1, 2.7.11.24, 2.7.11.22
- sulfate adenylyltransferase: adenosine 5'-phosphosulfate + diphosphate <=> ATP + H(+) + sulfate [generic compartment 1]. Genes: CNI03560. EC 2.7.7.4
- 3-O-alpha-D-mannopyranosyl-alpha-D-mannopyranose xylosylphosphotransferase: UDP-alpha-D-xylose + 3-alpha-D-mannopyranosyl-alpha-D-mannopyranose <=> UMP + H(+) + 3-O-(6-O-alpha-D-xylosylphospho-alpha-D-mannopyranosyl)-alpha-D-mannopyranose [generic compartment 1]. Genes: CNJ02890. EC 2.7.8.32
- inositol-pentakisphosphate 2-kinase: 1D-myo-inositol hexakisphosphate + ADP + H(+) <=> 1D-myo-inositol 1,3,4,5,6-pentakisphosphate + ATP [generic compartment 1]. Genes: CND04140. EC 2.7.1.158
- UDP-glucose--hexose-1-phosphate uridylyltransferase: UDP-alpha-D-galactose + alpha-D-glucose 1-phosphate <=> UDP-alpha-D-glucose + alpha-D-galactose 1-phosphate [generic compartment 1]. Genes: CNM00620. EC 2.7.7.12
- acetate kinase: ADP + acetyl phosphate <=> ATP + acetate [generic compartment 1]. Genes: CNN01560. EC 2.7.2.1
- adenylate kinase: 2 ADP <=> AMP + ATP [generic compartment 1]. Genes: CNK03420. EC 2.7.4.3
